Pathway: TGF-beta signaling pathway - Chelonus insularis
KEGG pathway cins04350
Organism: Chelonus insularis (Eukaryotes > Animals > Insects > Hymenoptera)
The steps and any description are KEGG's general ones. This genome's genes are matched to them by orthology.
Class: Environmental Information Processing > Signal transduction

## Interactions and regulation (reference wiring, genes placed by orthology)
118071717 [BMP4] activates tkv/sax.
tkv/sax activates Mad by phosphorylation.
sog inhibits gbb/118071717 [BMP4].
Mad activates Med.
rl inhibits Mad and Smox.
Smox activates Med.
l(2)k09913/118070117 [TMEM53] inhibits Mad.
babo activates Smox by phosphorylation.
Smurf inhibits babo.
The complex of Med + Smox activates the complex of Dp + 118074981 [E2F4_5] + 118073673 [RBL1].
The complex of SkpA/118072279 [SKP1] + Cul1 + Roc1a inhibits Smox.
Snoo binds the complex of HDAC1 + Sin3A.
The complex of Snoo + HDAC1 + Sin3A inhibits Med.
118064681 [TGIF1] inhibits Smox.
sax activates Smox by phosphorylation.
Rho1 activates Rok.
mts/Pp2A-29B activates 118068652 [RPS6KB]/118074344 [RPS6KB] by dephosphorylation.

## Genes
sog (118068479): dorsal-ventral patterning protein Sog isoform X1 [K04657]
118071717: protein decapentaplegic-like [K04662]
gbb (118070193): protein 60A [K16621]
tkv (118073655): bone morphogenetic protein receptor type-1B [K13578; EC 2.7.11.30]
sax (118065673): activin receptor type-1-like [K04675; EC 2.7.11.30]
babo (118065369): TGF-beta receptor type-1-like isoform X1 [K04674; EC 2.7.11.30]
put (118073936): activin receptor type-2A isoform X1 [K13596; EC 2.7.11.30]
Mad (118073398): protein mothers against dpp [K04676]
Smox (118066644): mothers against decapentaplegic homolog 3 [K23605]
Med (118067505): mothers against decapentaplegic homolog 4 isoform X1 [K04501]
Smurf (118067150): E3 ubiquitin-protein ligase SMURF1 [K04678; EC 2.3.2.26]
Roc1a (118068144): RING-box protein 1A [K03868; EC 2.3.2.32]
Cul1 (118073676): cullin-1 [K03347]
SkpA (118069949): S-phase kinase-associated protein 1 [K03094]
118072279: S-phase kinase-associated protein 1-like isoform X1 [K03094]
rl (118071412): mitogen-activated protein kinase 1 [K04371; EC 2.7.11.24]
118070117: transmembrane protein 53 [K28359]
l(2)k09913 (118075056): transmembrane protein 53-A [K28359]
Rho1 (118065155): ras-like GTP-binding protein Rho1 isoform X1 [K04513]
Rok (118074513): rho-associated protein kinase 1 isoform X1 [K04514; EC 2.7.11.39]
Pp2A-29B (118064701): serine/threonine-protein phosphatase 2A 65 kDa regulatory subunit A alpha isoform isoform X1 [K03456]
mts (118070996): serine/threonine-protein phosphatase 2A catalytic subunit alpha isoform [K04382; EC 3.1.3.16]
118068652: ribosomal protein S6 kinase beta-1-like [K04688; EC 2.7.11.1]
118074344: ribosomal protein S6 kinase beta-1-like [K04688; EC 2.7.11.1]
118073673: retinoblastoma-like protein 1 [K04681]
118074981: transcription factor E2F5-like [K04682]
Dp (118073008): transcription factor Dp-1 isoform X1 [K04683]
nej (118069303): CREB-binding protein-like isoform X1 [K04498; EC 2.3.1.48]
Snoo (118074192): ski oncogene [K26503]
Sin3A (118071194): paired amphipathic helix protein Sin3a isoform X1 [K11644]
HDAC1 (118074509): histone deacetylase HDAC1 [K06067; EC 3.5.1.98]
118064681: homeobox protein AKR-like isoform X1 [K19383]
